Pyridoxal 5'-phosphate biosynthesis in Thermoanaerobacterium thermosaccharolyticum DSM 571

Class: Cofactor biosynthesis. Proteins placed by automatic annotation (unreviewed entries).

Member: pyridoxal 5'-phosphate synthase (glutamine hydrolyzing) (EC 4.3.3.6). Genes: pdxS (Tthe_0904, D9TMF4)
  aldehydo-D-ribose 5-phosphate + D-glyceraldehyde 3-phosphate + L-glutamine = pyridoxal 5'-phosphate + L-glutamate + phosphate + 3 H2O + H(+) [RHEA:31507]
Member: pyridoxal 5'-phosphate synthase (glutamine hydrolyzing) (EC 4.3.3.6); glutaminase (EC 3.5.1.2). Genes: pdxT (Tthe_0905, D9TMF5)
  aldehydo-D-ribose 5-phosphate + D-glyceraldehyde 3-phosphate + L-glutamine = pyridoxal 5'-phosphate + L-glutamate + phosphate + 3 H2O + H(+) [RHEA:31507]
  L-glutamine + H2O = L-glutamate + NH4(+) [RHEA:15889]
